Carbohydrate-active enzymes of one genome, by CAZy family (locus or protein name [GenBank protein]).
Glycoside Hydrolases (GH) in 12 proteins; GlycosylTransferases (GT) in 33 proteins; Carbohydrate Esterases (CE) in 1 proteins; Carbohydrate-Binding Modules (CBM) in 3 proteins

GH3
  FYA78_07325 (NagZ) [QGD76693.1]
GH23
  FYA78_07615 [QGD76738.1]
  FYA78_17705 [QGD78755.1]
GH23+CBM50+CBM50
  FYA78_03175 [QGD76050.1]
GH31
  FYA78_15065 [QGD77888.1]
GH102
  FYA78_01630 [QGD75785.1]
GH103
  FYA78_04940 [QGD76313.1]
  FYA78_05120 (MltB) [QGD76345.1]
GH105
  FYA78_01310 [QGD75733.1]
GHnc
  FYA78_15715 [QGD77985.1]
  FYA78_09565 (MltG) [QGD77034.1]
  FYA78_02020 [QGD75853.1]
GT2
  FYA78_03265 [QGD76062.1]
  FYA78_10375 (fragment) [QGD78618.1]
  FYA78_05445 [QGD76399.1]
  FYA78_13625 [QGD77662.1]
GT4
  FYA78_14235 [QGD77764.1]
  FYA78_05435 [QGD76397.1]
  FYA78_10350 [QGD77162.1]
  FYA78_12785 [QGD77535.1]
  FYA78_05450 [QGD76400.1]
  FYA78_18125 [QGD78390.1]
  FYA78_14255 [QGD77767.1]
  FYA78_17780 [QGD78327.1]
  FYA78_01130 [QGD75708.1]
  FYA78_14240 [QGD77765.1]
  FYA78_05460 [QGD76402.1]
  FYA78_00475 (fragment) [QGD75598.1]
GT9
  FYA78_17960 (WaaC) [QGD78361.1]
  FYA78_05475 [QGD76405.1]
GT19
  FYA78_09695 (LpxB) [QGD77055.1]
GT28
  FYA78_03605 (MurG) [QGD76110.1]
GT30
  FYA78_17955 [QGD78360.1]
GT51
  FYA78_00400 [QGD75585.1]
  FYA78_06195 (PbpC) [QGD76511.1]
  FYA78_02705 (MtgA) [QGD75974.1]
  FYA78_06510 [QGD76562.1]
GT104
  FYA78_15735 (EarP) [QGD77988.1]
GT107+GT107
  FYA78_15010 (fragment) [QGD78712.1]
GT119
  FYA78_01955 (RodA) [QGD75842.1]
  FYA78_03600 (FtsW) [QGD76109.1]
GT121
  FYA78_13035 [QGD77577.1]
  FYA78_17985 [QGD78366.1]
  FYA78_11560 (fragment) [QGD77358.1]
GTnc
  FYA78_11575 [QGD77359.1]
CE11
  FYA78_03635 [QGD76116.1]
CBM50
  FYA78_10715 [QGD78625.1]
  FYA78_06820 [QGD76607.1]

The entry described above is Bordetella holmesii H619.